Riboflavin biosynthesis in Litorimonas taeanensis

Class: Cofactor biosynthesis. Proteins placed by automatic annotation (unreviewed entries).

Sub-pathway: 2-hydroxy-3-oxobutyl phosphate from D-ribulose 5-phosphate
Step 1 of 1: 3,4-dihydroxy-2-butanone-4-phosphate synthase (EC 4.1.99.12). Genes: ribB (DES40_0748, A0A420WK92)
  D-ribulose 5-phosphate = (2S)-2-hydroxy-3-oxobutyl phosphate + formate + H(+) [RHEA:18457]

Sub-pathway: riboflavin from 2-hydroxy-3-oxobutyl phosphate and 5-amino-6-(D-ribitylamino)uracil
Step 1 of 2: 6,7-dimethyl-8-ribityllumazine synthase (EC 2.5.1.78). Genes: ribH (DES40_0747, A0A420WK89)
  (2S)-2-hydroxy-3-oxobutyl phosphate + 5-amino-6-(D-ribitylamino)uracil = 6,7-dimethyl-8-(1-D-ribityl)lumazine + phosphate + 2 H2O + H(+) [RHEA:26152]

Not placed at a step:
Other members. Genes: DES40_2567 (A0A420WFI4), DES40_0750 (A0A420WKA0)
